Responses to stimuli: abiotic stimuli and stresses

Organism: Aegilops tauschii
Source: Plant Reactome R-ATA-8932729; GO: response to stimulus (GO:0050896)

Inferred computationally, by protein orthology, from the curated rice pathway; names of forms and residue numbers follow that pathway's proteins.

Child pathways:
- Response to cold temperature
- Response to phosphate deficiency
- Response to submergence
- Response to Drought
- Flowering under drought stress
- Response to heavy metals
- Response to salinity
- Gravitropism under normal or artificial gravity environments

Participating genes (sub-pathways included) (227): AET0Gv20064400, AET0Gv20111300, AET1Gv20245200, AET1Gv20265300, AET1Gv20368300, AET1Gv20440800, AET1Gv20547800, AET1Gv20590600, AET1Gv20601800, AET1Gv20662800, AET1Gv20709800, AET1Gv20734800, AET1Gv20802600, AET1Gv20859600, AET1Gv20867000, AET1Gv21039300, AET2Gv20141000, AET2Gv20151400, AET2Gv20245100, AET2Gv20653700, AET2Gv20717800, AET2Gv20998800, AET2Gv21020000, AET2Gv21024500, AET2Gv21178700, AET3Gv20255500, AET3Gv20604000, AET3Gv20762800, AET3Gv20814900, AET3Gv20831700, AET3Gv20832500, AET3Gv20848600, AET4Gv20120200, AET4Gv20165300, AET4Gv20560300, AET4Gv20678400, AET4Gv20787600, AET5Gv20103700, AET5Gv20253500, AET5Gv20348200, AET5Gv20372500, AET5Gv20912400, AET5Gv21143500, AET6Gv20332200, AET6Gv20412700, AET6Gv20453300, AET6Gv20600500, AET6Gv20600800, AET6Gv20601300, AET6Gv20628100, AET6Gv20628200, AET6Gv20662600, AET6Gv20685900, AET6Gv20688800, AET7Gv20040300, AET7Gv20040700, AET7Gv20040900, AET7Gv20124800, AET7Gv20243100, AET7Gv20279600, AET7Gv20325500, AET7Gv20634200, AET7Gv20718600, AET7Gv20813500, AET7Gv20855800, AET7Gv21005000, AET7Gv21015400, AET7Gv21320400, AET7Gv21347300, LOC109731696, LOC109732118, LOC109732232, LOC109732579, LOC109732671, LOC109732812, LOC109733325, LOC109733660, LOC109734068, LOC109734070, LOC109735256, LOC109735794, LOC109736314, LOC109736339, LOC109737665, LOC109738406, LOC109738601, LOC109738710, LOC109739321, LOC109739454, LOC109739857, LOC109739994, LOC109740873, LOC109742857, LOC109743131, LOC109743325, LOC109743419, LOC109743422, LOC109743750, LOC109743938, LOC109744517, LOC109744557, LOC109744884, LOC109745485, LOC109746507, LOC109746713, LOC109747448, LOC109747751, LOC109747913, LOC109749007, LOC109749043, LOC109749168, LOC109749564, LOC109749752, LOC109750047, LOC109750048, LOC109750064, LOC109750110, LOC109750120, LOC109751185, LOC109753385, LOC109753546, LOC109753690, LOC109753902, LOC109754140, LOC109754510, LOC109754511, LOC109754512, LOC109754785, LOC109755856, LOC109757065, LOC109757439, LOC109757440, LOC109757622, LOC109757933, LOC109757934, LOC109758229, LOC109759733, LOC109760053, LOC109760168, LOC109760286, LOC109760438, LOC109760548, LOC109760687, LOC109760959, LOC109761166, LOC109761505, LOC109762317, LOC109763301, LOC109763803, LOC109764333, LOC109764526, LOC109764682, LOC109764884, LOC109764885, LOC109765242, LOC109766000, LOC109766093, LOC109766475, LOC109767216, LOC109768492, LOC109769058, LOC109769659, LOC109770216, LOC109770762, LOC109770804, LOC109771046, LOC109771271, LOC109771659, LOC109771727, LOC109771781, LOC109771807, LOC109772362, LOC109772455, LOC109773371, LOC109773651, LOC109774163, LOC109774416, LOC109774533, LOC109774926, LOC109775332, LOC109775722, LOC109776138, LOC109776545, LOC109776843, LOC109777217, LOC109777876, LOC109777891, LOC109778664, LOC109779066, LOC109779068, LOC109779342, LOC109779398, LOC109779705, LOC109780316, LOC109780572, LOC109780603, LOC109780673, LOC109781248, LOC109781552, LOC109782003, LOC109782287, LOC109782928, LOC109782951, LOC109783522, LOC109783663, LOC109783733, LOC109783769, LOC109783993, LOC109784017, LOC109784095, LOC109784392, LOC109784616, LOC109785394, LOC109785977, LOC109786193, LOC109786248, LOC109786260, LOC109786466, LOC109786538, LOC109786752, LOC109786753, LOC109786767, LOC109787333, LOC109787436, LOC109787442, LOC109787542, LOC120976417
Oryza sativa Japonica Group genes: CPK13, CPK5, RBOHE, RBOHF